Fluorobenzoate degradation - Gimesia benthica
KEGG pathway gim00364
Organism: Gimesia benthica (Prokaryotes > Bacteria > Planctomycetota > Gimesia)
Projected from a reference pathway through KEGG orthologs, so not all of it need apply to this organism.
Class: Metabolism > Xenobiotics biodegradation and metabolism

## Reactions
5-Fluoromuconolactone => 2-Maleylacetate. 5-Fluoromuconolactone + H2O <=> 2-Maleylacetate + Hydrofluoric acid (R08120, EC 3.1.1.45). Catalysed by carboxymethylenebutenolidase: F1728_19820, F1728_19985.
4-Fluoromuconolactone => 2-Maleylacetate. 4-Fluoromuconolactone + H2O <=> 2-Maleylacetate + Hydrofluoric acid (R08121, EC 3.1.1.45). Catalysed by carboxymethylenebutenolidase: F1728_19820, F1728_19985.
